Organism: Thalassospira alkalitolerans. Proteins placed by automatic annotation (unreviewed entries).

Sub-pathway: 3-deoxy-D-manno-octulosonate from D-ribulose 5-phosphate
Step 2 of 3: 3-deoxy-8-phosphooctulonate synthase (EC 2.5.1.55). Genes: kdsA (TALK_07340, A0A1Y2LCV5)
  D-arabinose 5-phosphate + phosphoenolpyruvate + H2O = 3-deoxy-alpha-D-manno-2-octulosonate-8-phosphate + phosphate [RHEA:14053]

Pathway: 3-deoxy-D-manno-octulosonate biosynthesis (carbohydrate biosynthesis) in Thalassospira alkalitolerans.
